Pathway: Selenocompound metabolism - Columba livia (rock pigeon)
KEGG pathway clv00450
Organism: Columba livia (rock pigeon) (Eukaryotes > Animals > Birds > other Neoaves)
Derived from the reference map by orthology, which does not show that the pathway is active here.
Class: Metabolism > Metabolism of other amino acids

## Reactions
- L-Selenocysteine => L-Alanine + Hydrogen selenide. L-Selenocysteine + Reduced acceptor <=> Hydrogen selenide + L-Alanine + Acceptor (R03599, EC 4.4.1.16). Catalysed by selenocysteine lyase: SCLY (102084890).
- Hydrogen selenide => Selenophosphoric acid. ATP + Hydrogen selenide + H2O <=> AMP + Selenophosphoric acid + Orthophosphate (R03595, EC 2.7.9.3). Catalysed by selenide, water dikinase: SEPHS1 (102085699).
- O-Phosphoseryl-tRNA(Sec) + Selenophosphoric acid => L-Selenocysteinyl-tRNA(Sec). O-Phosphoseryl-tRNA(Sec) + Selenophosphoric acid + H2O <=> L-Selenocysteinyl-tRNA(Sec) + 2 Orthophosphate (R08224, EC 2.9.1.2). Catalysed by O-phospho-L-seryl-tRNASec:L-selenocysteinyl-tRNA synthase: SEPSECS (102084644).
- Selenate => Adenylyl selenate. ATP + Selenate <=> Diphosphate + Adenylyl selenate (R04929, EC 2.7.7.4). Catalysed by 3'-phosphoadenosine 5'-phosphosulfate synthase: PAPSS2 (102083553), PAPSS1 (102093717).
- Se-Methyl-L-selenocysteine => Methaneselenol. Se-Methyl-L-selenocysteine + H2O <=> Pyruvate + Ammonia + Methaneselenol (R09366, EC 4.4.1.1, 4.4.1.13). Catalysed by kynurenine---oxoglutarate transaminase / cysteine-S-conjugate beta-lyase / glutamine---phenylpyruvate transaminase: KYAT3 (102092812), KYAT1 (102097970); cystathionine gamma-lyase: CTH (102092517).
- Se-Methyl-L-selenocysteine => Methylselenopyruvate. Se-Methyl-L-selenocysteine + 4-Methylthio-2-oxobutanoic acid <=> Methylselenopyruvate + L-Methionine (R09373, EC 2.6.1.-). Catalysed by kynurenine---oxoglutarate transaminase / cysteine-S-conjugate beta-lyase / glutamine---phenylpyruvate transaminase: KYAT3, KYAT1.
- L-Selenocystathionine => Selenohomocysteine. L-Selenocystathionine + H2O <=> Selenohomocysteine + Ammonia + Pyruvate (R04941, EC 4.4.1.13). Catalysed by kynurenine---oxoglutarate transaminase / cysteine-S-conjugate beta-lyase / glutamine---phenylpyruvate transaminase: KYAT3, KYAT1.
- Selenohomocysteine => L-Selenomethionine. Selenohomocysteine + 5-Methyltetrahydropteroyltri-L-glutamate <=> L-Selenomethionine + Tetrahydropteroyltri-L-glutamate (R09365, EC 2.1.1.13). Catalysed by 5-methyltetrahydrofolate--homocysteine methyltransferase: MTR (102090852).
- L-Selenomethionine => Methaneselenol. L-Selenomethionine + H2O <=> Methaneselenol + Ammonia + 2-Oxobutanoate (R04770, EC 4.4.1.1). Catalysed by cystathionine gamma-lyase: CTH.
- L-Selenomethionine => Selenomethionyl-tRNA(Met). ATP + L-Selenomethionine + tRNA(Met) <=> AMP + Diphosphate + Selenomethionyl-tRNA(Met) (R04773, EC 6.1.1.10). Catalysed by methionyl-tRNA synthetase: MARS1 (102085838), MARS2 (102090867).
- Selenite => Hydrogen selenide. Hydrogen selenide + 3 NADP+ + 3 H2O <=> Selenite + 3 NADPH + 5 H+ (R03596, EC 1.8.1.9). Catalysed by thioredoxin reductase (NADPH): TXNRD1 (102084041), TXNRD3 (102087885), TXNRD2 (102087916).
- L-Seryl-tRNA(Sec) => O-Phosphoseryl-tRNA(Sec). L-Seryl-tRNA(Sec) + ATP <=> O-Phosphoseryl-tRNA(Sec) + ADP (R08223, EC 2.7.1.164). Catalysed by O-phosphoseryl-tRNA(Sec) kinase: PSTK (102096798).
- Methylselenic acid => Methaneselenol. 2 NADPH + 2 H+ + Methylselenic acid <=> 2 NADP+ + 2 H2O + Methaneselenol (R09372, EC 1.8.1.9). Catalysed by thioredoxin reductase (NADPH): TXNRD1, TXNRD3, TXNRD2.
